A KEGG organism pathway
Organism: Phoenix dactylifera (date palm) (Eukaryotes > Plants > Monocots > Palm family)
Projected from a reference pathway through KEGG orthologs, so not all of it need apply to this organism.

Reaction sequence 1:
(1) sn-Glycerol 3-phosphate => 1-Acyl-sn-glycerol 3-phosphate. sn-Glycerol 3-phosphate + Acyl-CoA <=> 1-Acyl-sn-glycerol 3-phosphate + CoA (R00851, EC 2.3.1.15). Catalysed by glycerol-3-phosphate O-acyltransferase: ATS1 (103714559); glycerol-3-phosphate O-acyltransferase 3/4: GPAT9 (103704359); glycerol-3-phosphate acyltransferase: 103697924, 103698694, 103701014, 103701751, GPAT6 (103704045), 103704152, 103704589, 103709714, 103719324, 103721029, 120108105.
(2) 1-Acyl-sn-glycerol 3-phosphate => Phosphatidate. Phosphatidate + CoA <=> 1-Acyl-sn-glycerol 3-phosphate + Acyl-CoA (R02241, EC 2.3.1.51). Catalysed by 1-acyl-sn-glycerol-3-phosphate acyltransferase: ATS2 (103720385); lysocardiolipin and lysophospholipid acyltransferase: 103707498; lysophospholipid acyltransferase: 103711140, 103715071, 103716870; lysophosphatidic acid acyltransferase / lysophosphatidylinositol acyltransferase: 103715914, 103724105; TAG lipase / steryl ester hydrolase / phospholipase A2 / LPA acyltransferase: 103714690, 103720714.
(3) Phosphatidate => 1,2-Diacyl-sn-glycerol. Phosphatidate + H2O <=> 1,2-Diacyl-sn-glycerol + Orthophosphate (R02239, EC 3.1.3.4). Catalysed by phosphatidate phosphatase LPIN: 103701810, PAH1 (103702818), 103718293; diacylglycerol diphosphate phosphatase / phosphatidate phosphatase: 103701867, 103701868, 103708184, 103709285, 103713995, 103713996.
(4) 1,2-Diacyl-sn-glycerol => Triacylglycerol. Triacylglycerol + CoA <=> 1,2-Diacyl-sn-glycerol + Acyl-CoA (R02251, EC 2.3.1.20). Catalysed by diacylglycerol O-acyltransferase 1: 103709557, 103719431; diacylglycerol O-acyltransferase 2, plant: 103711816, DGAT2 (103716076), 120108198; diacylglycerol O-acyltransferase 3, plant: DGAT3 (103713290); diacylglycerol/phytol O-acyltransferase: PES1 (103713990), 103715323.

Reaction sequence 2:
(1) Triacylglycerol => 1,2-Diacyl-sn-glycerol. Triacylglycerol + H2O <=> 1,2-Diacyl-sn-glycerol + Fatty acid (R02250, EC 3.1.1.3). Catalysed by TAG lipase / steryl ester hydrolase / phospholipase A2 / LPA acyltransferase: 103714690, 103720714.
(2) 1,2-Diacyl-sn-glycerol => 1-Acylglycerol. 1,2-Diacyl-sn-glycerol + H2O <=> 1-Acylglycerol + Fatty acid (R02687, EC 3.1.1.3). Catalysed by TAG lipase / steryl ester hydrolase / phospholipase A2 / LPA acyltransferase: 103714690, 103720714.
(3) 1-Acylglycerol => Glycerol. 1-Acylglycerol + H2O <=> Glycerol + Fatty acid (R01351, EC 3.1.1.23). Catalysed by acylglycerol lipase: 103706789, 103710530, 103719255, 103721054.

Reaction sequence 3:
(1) D-Glucose 1-phosphate => UDP-glucose. UTP + D-Glucose 1-phosphate <=> Diphosphate + UDP-glucose (R00289, EC 2.7.7.9). Catalysed by UTP---glucose-1-phosphate uridylyltransferase: UGP3 (103722778).
(2) UDP-glucose => UDP-6-sulfoquinovose. UDP-glucose + Sulfite <=> UDP-6-sulfoquinovose + H2O (R05775, EC 3.13.1.1). Catalysed by UDP-sulfoquinovose synthase: SQD1 (103718107).
(3) UDP-6-sulfoquinovose + 1,2-Diacyl-sn-glycerol => Sulfoquinovosyldiacylglycerol. UDP-6-sulfoquinovose + 1,2-Diacyl-sn-glycerol <=> Sulfoquinovosyldiacylglycerol + UDP (R06867). Catalysed by sulfoquinovosyltransferase: SQD2 (103715059).

Further reactions:
* sn-Glycerol 3-phosphate => Glycerol. sn-Glycerol 3-phosphate + H2O <=> Glycerol + Orthophosphate (R00841, EC 3.1.3.21). Catalysed by (DL)-glycerol-3-phosphatase: 103701555, 103707129.
* Glycerol => sn-Glycerol 3-phosphate. ATP + Glycerol <=> ADP + sn-Glycerol 3-phosphate (R00847, EC 2.7.1.30). Catalysed by glycerol kinase: 103698889, 103711473.
* 1,2-Diacyl-sn-glycerol => Phosphatidate. ATP + 1,2-Diacyl-sn-glycerol <=> ADP + Phosphatidate (R02240, EC 2.7.1.107). Catalysed by diacylglycerol kinase (ATP): 103695656, 103697051, 103699297, 103701695, DGK2 (103701706), 103709250, 103709886, 103717315, 103720434, 120106870.
* 1,2-Diacyl-3-beta-D-galactosyl-sn-glycerol => Digalactosyl-diacylglycerol. 1,2-Diacyl-3-beta-D-galactosyl-sn-glycerol + UDP-alpha-D-galactose <=> Digalactosyl-diacylglycerol + UDP (R04469, EC 2.4.1.241). Catalysed by digalactosyldiacylglycerol synthase: 103703146, 103706234, 103714289, 103716768.
* Digalactosyl-diacylglycerol => 1,2-Diacyl-3-beta-D-galactosyl-sn-glycerol. Digalactosyl-diacylglycerol + H2O <=> 1,2-Diacyl-3-beta-D-galactosyl-sn-glycerol + D-Galactose (R04470, EC 3.2.1.22). Catalysed by alpha-galactosidase: 103714798, 103714800, 103720407, 120107651.
* 1,2-Diacyl-3-beta-D-galactosyl-sn-glycerol => 1,2-Diacyl-3-O-[beta-D-galactosyl-(1->6)-beta-D-galactosyl]-sn-glycerol. 2 1,2-Diacyl-3-beta-D-galactosyl-sn-glycerol <=> 1,2-Diacyl-3-O-[beta-D-galactosyl-(1->6)-beta-D-galactosyl]-sn-glycerol + 1,2-Diacyl-sn-glycerol (R04472, EC 2.4.1.184). Catalysed by galactolipid galactosyltransferase: SFR2 (103715772).
* 1,2-Diacyl-sn-glycerol => 1,2-Diacyl-3-beta-D-galactosyl-sn-glycerol. UDP-alpha-D-galactose + 1,2-Diacyl-sn-glycerol <=> UDP + 1,2-Diacyl-3-beta-D-galactosyl-sn-glycerol (R02691, EC 2.4.1.46). Catalysed by 1,2-diacylglycerol 3-beta-galactosyltransferase: 103706476, MGD1 (103707463), 103710116, 103715894.
* 1,2-Diacyl-sn-glycerol => Triacylglycerol. Phospholipid + 1,2-Diacyl-sn-glycerol <=> Lysophospholipid + Triacylglycerol (R05333, EC 2.3.1.158). Catalysed by phospholipid:diacylglycerol acyltransferase: PDAT (103708654).
* D-Glyceraldehyde <=> D-Glycerate. D-Glyceraldehyde + NAD+ + H2O <=> D-Glycerate + NADH + H+ (R01752, EC 1.2.1.3). Catalysed by aldehyde dehydrogenase (NAD+): ALDH3H1 (103701342), 103701633, 103710055, 103710071, ALDH3F1 (103717123); aldehyde dehydrogenase family 7 member A1: ALDH7B4 (103709342).
* D-Glycerate => 3-Phospho-D-glycerate. ATP + D-Glycerate <=> ADP + 3-Phospho-D-glycerate (R01514, EC 2.7.1.31). Catalysed by D-glycerate 3-kinase: 103722714, 120106158.
* Glycerol <=> D-Glyceraldehyde. Glycerol + NADP+ <=> D-Glyceraldehyde + NADPH + H+ (R01041, EC 1.1.1.2). Catalysed by alcohol dehydrogenase (NADP+): 103697990, 103714379, 103714380, 103716765, 103716780.

Compounds on the reference map, across all species:
UDP-glucose; Acyl-CoA; sn-Glycerol 3-phosphate; D-Glucose 1-phosphate; Glycerone phosphate; Glycerol; Fatty acid; Acyl-[acyl-carrier protein]; Glycerone; 3-Phospho-D-glycerate; D-Glycerate; Phosphatidate; Triacylglycerol; D-Glyceraldehyde; 2-Phospho-D-glycerate; 1,2-Diacyl-sn-glycerol; 1-Acyl-sn-glycerol 3-phosphate; 3-Hydroxypropanal; 1-Acylglycerol; Acyl phosphate; Propane-1,3-diol; 1,2-Diacyl-3-beta-D-galactosyl-sn-glycerol; 3-D-Glucosyl-1,2-diacylglycerol; 2-Acyl-3-O-(beta-D-galactosyl)-sn-glycerol; 1,2-Diacyl-3-[3-(alpha-D-N-acetylneuraminyl)-beta-D-galactosyl]-sn-glycerol; 3-beta-D-Galactosyl-sn-glycerol; Digalactosyl-diacylglycerol; Acyl1-monogalactosyl-diacylglycerol; Diglucosyldiacylglycerol; Glycerophosphoglycoglycerolipid; Lipoteichoic acid; 1,2-Diacyl-3-alpha-D-glucosyl-sn-glycerol; alpha-Kojibiosyldiacylglycerol; UDP-6-sulfoquinovose; Sulfoquinovosyldiacylglycerol; Glycerophosphoglycoglycerolipid; Lipoteichoic acid; 1,2-Diacyl-3-O-[beta-D-galactosyl-(1->6)-beta-D-galactosyl]-sn-glycerol

The pathway described above: Glycerolipid metabolism - Phoenix dactylifera (date palm)
KEGG pathway pda00561
Class: Metabolism > Lipid metabolism

Modules complete in this genome:
* Acylglycerol degradation (M00098)
* Triacylglycerol biosynthesis (M00089)
* Sulfoquinovosyldiacylglycerol (SQDG) biosynthesis, glucose-1P => SQDG (M01048)

Related pathways:
* Glycolysis / Gluconeogenesis; Fatty acid degradation; Glycerophospholipid metabolism
